Protein glycosylation in Fusarium austroafricanum

Class: Protein modification. Proteins placed by automatic annotation (unreviewed entries).

Member: UDP-N-acetylglucosamine--dolichyl-phosphate N-acetylglucosaminephosphotransferase (EC 2.7.8.15). Genes: F53441_4408 (A0A8H4NVJ3)
  a di-trans,poly-cis-dolichyl phosphate + UDP-N-acetyl-alpha-D-glucosamine = an N-acetyl-alpha-D-glucosaminyl-diphospho-di-trans,poly-cis-dolichol + UMP [RHEA:13289]
Member: dolichyldiphosphatase (EC 3.6.1.43). Genes: F53441_5077 (A0A8H4KMG4)
  a di-trans,poly-cis-dolichyl diphosphate + H2O = a di-trans,poly-cis-dolichyl phosphate + phosphate + H(+) [RHEA:14385]
Member: dolichyl-phosphate beta-D-mannosyltransferase (EC 2.4.1.83). Genes: F53441_8536 (A0A8H4NX97)
  a di-trans,poly-cis-dolichyl phosphate + GDP-alpha-D-mannose = a di-trans,poly-cis-dolichyl beta-D-mannosyl phosphate + GDP [RHEA:21184]
Member: dolichyl-diphosphooligosaccharide--protein glycotransferase (EC 2.4.99.18). Genes: F53441_9857 (A0A8H4KA05)
  a di-trans,poly-cis-dolichyl diphosphooligosaccharide + L-asparaginyl-[protein] = N(4)-(oligosaccharide-(1->4)-N-acetyl-beta-D-glucosaminyl-(1->4)-N-acetyl-beta-D-glucosaminyl)-L-asparaginyl-[protein] + a di-trans,poly-cis-dolichyl diphosphate + H(+) [RHEA:22980]
Member: GDP-Man:Man1GlcNAc2-PP-dolichol alpha-1,3-mannosyltransferase (EC 2.4.1.132); GDP-Man:Man2GlcNAc2-PP-dolichol alpha-1,6-mannosyltransferase (EC 2.4.1.257). Genes: F53441_6695 (A0A8H4NYC9)
  a beta-D-Man-(1->4)-beta-D-GlcNAc-(1->4)-alpha-D-GlcNAc-diphospho-di-trans,poly-cis-dolichol + GDP-alpha-D-mannose = an alpha-D-Man-(1->3)-beta-D-Man-(1->4)-beta-D-GlcNAc-(1->4)-alpha-D-GlcNAc-diphospho-di-trans,poly-cis-dolichol + GDP + H(+) [RHEA:29515]
  an alpha-D-Man-(1->3)-beta-D-Man-(1->4)-beta-D-GlcNAc-(1->4)-alpha-D-GlcNAc-diphospho-di-trans,poly-cis-dolichol + GDP-alpha-D-mannose = an alpha-D-Man-(1->3)-[alpha-D-Man-(1->6)]-beta-D-Man-(1->4)-beta-D-GlcNAc-(1->4)-alpha-D-GlcNAc-diphospho-di-trans,poly-cis-dolichol + GDP + H(+) [RHEA:29519]
Member: GDP-Man:Man3GlcNAc2-PP-dolichol alpha-1,2-mannosyltransferase (EC 2.4.1.131). Genes: F53441_4068 (A0A8H4NZ73)
  an alpha-D-Man-(1->3)-[alpha-D-Man-(1->6)]-beta-D-Man-(1->4)-beta-D-GlcNAc-(1->4)-alpha-D-GlcNAc-diphospho-di-trans,poly-cis-dolichol + 2 GDP-alpha-D-mannose = an alpha-D-Man-(1->2)-alpha-D-Man-(1->2)-alpha-D-Man-(1->3)-[alpha-D-Man-(1->6)]-beta-D-Man-(1->4)-beta-D-GlcNAc-(1->4)-alpha-D-GlcNAc-diphospho-di-trans,poly-cis-dolichol + 2 GDP + 2 H(+) [RHEA:29523]
Member: dolichyl-P-Man:Man5GlcNAc2-PP-dolichol alpha-1,3-mannosyltransferase (EC 2.4.1.258). Genes: F53441_5123 (A0A8H4KKW0)
  an alpha-D-Man-(1->2)-alpha-D-Man-(1->2)-alpha-D-Man-(1->3)-[alpha-D-Man-(1->6)]-beta-D-Man-(1->4)-beta-D-GlcNAc-(1->4)-alpha-D-GlcNAc-diphospho-di-trans,poly-cis-dolichol + a di-trans,poly-cis-dolichyl beta-D-mannosyl phosphate = an alpha-D-Man-(1->2)-alpha-D-Man-(1->2)-alpha-D-Man-(1->3)-[alpha-D-Man-(1->3)-alpha-D-Man-(1->6)]-beta-D-Man-(1->4)-beta-D-GlcNAc-(1->4)-alpha-D-GlcNAc-diphospho-di-trans,poly-cis-dolichol + a di-trans,poly-cis-dolichyl phosphate + H(+) [RHEA:29527]
Member: dolichyl-P-Man:Man7GlcNAc2-PP-dolichol alpha-1,6-mannosyltransferase (EC 2.4.1.260). Genes: F53441_3933 (A0A8H4KP20)
  an alpha-D-Man-(1->2)-alpha-D-Man-(1->2)-alpha-D-Man-(1->3)-[alpha-D-Man-(1->2)-alpha-D-Man-(1->3)-alpha-D-Man-(1->6)]-beta-D-Man-(1->4)-beta-D-GlcNAc-(1->4)-alpha-D-GlcNAc-diphospho-di-trans,poly-cis-dolichol + a di-trans,poly-cis-dolichyl beta-D-mannosyl phosphate = an alpha-D-Man-(1->2)-alpha-D-Man-(1->2)-alpha-D-Man-(1->3)-[alpha-D-Man-(1->2)-alpha-D-Man-(1->3)-[alpha-D-Man-(1->6)]-alpha-D-Man-(1->6)]-beta-D-Man-(1->4)-beta-D-GlcNAc-(1->4)-alpha-D-GlcNAc-diphospho-di-trans,poly-cis-dolichol + a di-trans,poly-cis-dolichyl phosphate + H(+) [RHEA:29535]
Member: dolichyl-P-Glc:Glc2Man9GlcNAc2-PP-dolichol alpha-1,2-glucosyltransferase (EC 2.4.1.256). Genes: F53441_5262 (A0A8H4P8F3)
  an alpha-D-Glc-(1->3)-alpha-D-Glc-(1->3)-alpha-D-Man-(1->2)-alpha-D-Man-(1->2)-alpha-D-Man-(1->3)-[alpha-D-Man-(1->2)-alpha-D-Man-(1->3)-[alpha-D-Man-(1->2)-alpha-D-Man-(1->6)]-alpha-D-Man-(1->6)]-beta-D-Man-(1->4)-beta-D-GlcNAc-(1->4)-alpha-D-GlcNAc-diphospho-di-trans,poly-cis-dolichol + a di-trans,poly-cis-dolichyl beta-D-glucosyl phosphate = a alpha-D-Glc-(1->2)-alpha-D-Glc-(1->3)-alpha-D-Glc-(1->3)-alpha-D-Man-(1->2)-alpha-D-Man-(1->2)-alpha-D-Man-(1->3)-[alpha-D-Man-(1->2)-alpha-D-Man-(1->3)-[alpha-D-Man-(1->2)-alpha-D-Man-(1->6)]-alpha-D-Man-(1->6)]-beta-D-Man-(1->4)-beta-D-GlcNAc-(1->4)-alpha-D-GlcNAc-diphospho-di-trans,poly-cis-dolichol + a di-trans,poly-cis-dolichyl phosphate + H(+) [RHEA:29543]
Member: dolichyl-P-Glc:Glc1Man9GlcNAc2-PP-dolichol alpha-1,3-glucosyltransferase (EC 2.4.1.265). Genes: F53441_6931 (A0A8H4NYZ2)
  an alpha-D-Glc-(1->3)-alpha-D-Man-(1->2)-alpha-D-Man-(1->2)-alpha-D-Man-(1->3)-[alpha-D-Man-(1->2)-alpha-D-Man-(1->3)-[alpha-D-Man-(1->2)-alpha-D-Man-(1->6)]-alpha-D-Man-(1->6)]-beta-D-Man-(1->4)-beta-D-GlcNAc-(1->4)-alpha-D-GlcNAc-diphospho-di-trans,poly-cis-dolichol + a di-trans,poly-cis-dolichyl beta-D-glucosyl phosphate = an alpha-D-Glc-(1->3)-alpha-D-Glc-(1->3)-alpha-D-Man-(1->2)-alpha-D-Man-(1->2)-alpha-D-Man-(1->3)-[alpha-D-Man-(1->2)-alpha-D-Man-(1->3)-[alpha-D-Man-(1->2)-alpha-D-Man-(1->6)]-alpha-D-Man-(1->6)]-beta-D-Man-(1->4)-beta-D-GlcNAc-(1->4)-alpha-D-GlcNAc-diphospho-di-trans,poly-cis-dolichol + a di-trans,poly-cis-dolichyl phosphate + H(+) [RHEA:31307]
Member: ditrans,polycis-polyprenyl diphosphate synthase [(2E,6E)-farnesyl diphosphate specific] (EC 2.5.1.87). Genes: F53441_3118 (A0A8H4KQT6)
  n isopentenyl diphosphate + (2E,6E)-farnesyl diphosphate = a di-trans,poly-cis-polyprenyl diphosphate + n diphosphate [RHEA:53008]
Member: dolichyl-phosphate-mannose--protein mannosyltransferase (EC 2.4.1.109). Genes: F53441_7735 (A0A8H4KF06), F53441_6184 (A0A8H4KIE1), F53441_2572 (A0A8H4P3S7)
  a di-trans,poly-cis-dolichyl beta-D-mannosyl phosphate + L-threonyl-[protein] = 3-O-(alpha-D-mannosyl)-L-threonyl-[protein] + a di-trans,poly-cis-dolichyl phosphate + H(+) [RHEA:53396]
  a di-trans,poly-cis-dolichyl beta-D-mannosyl phosphate + L-seryl-[protein] = 3-O-(alpha-D-mannosyl)-L-seryl-[protein] + a di-trans,poly-cis-dolichyl phosphate + H(+) [RHEA:17377]
Member: mannosyl-oligosaccharide 1,2-alpha-mannosidase (EC 3.2.1.113). Genes: F53441_10466 (A0A8H4K9G3), F53441_2577 (A0A8H4KR19)
  N(4)-(alpha-D-Man-(1->2)-alpha-D-Man-(1->2)-alpha-D-Man-(1->3)-[alpha-D-Man-(1->2)-alpha-D-Man-(1->3)-[alpha-D-Man-(1->2)-alpha-D-Man-(1->6)]-alpha-D-Man-(1->6)]-beta-D-Man-(1->4)-beta-D-GlcNAc-(1->4)-beta-D-GlcNAc)-L-asparaginyl-[protein] (N-glucan mannose isomer 9A1,2,3B1,2,3) + 4 H2O = N(4)-(alpha-D-Man-(1->3)-[alpha-D-Man-(1->3)-[alpha-D-Man-(1->6)]-alpha-D-Man-(1->6)]-beta-D-Man-(1->4)-beta-D-GlcNAc-(1->4)-beta-D-GlcNAc)-L-asparaginyl-[protein] (N-glucan mannose isomer 5A1,2) + 4 beta-D-mannose [RHEA:56008]
  N(4)-(alpha-D-Man-(1->2)-alpha-D-Man-(1->2)-alpha-D-Man-(1->3)-[alpha-D-Man-(1->3)-[alpha-D-Man-(1->2)-alpha-D-Man-(1->6)]-alpha-D-Man-(1->6)]-beta-D-Man-(1->4)-beta-D-GlcNAc-(1->4)-beta-D-GlcNAc)-L-asparaginyl-[protein] (N-glucan mannose isomer 8A1,2,3B1,3) + 3 H2O = N(4)-(alpha-D-Man-(1->3)-[alpha-D-Man-(1->3)-[alpha-D-Man-(1->6)]-alpha-D-Man-(1->6)]-beta-D-Man-(1->4)-beta-D-GlcNAc-(1->4)-beta-D-GlcNAc)-L-asparaginyl-[protein] (N-glucan mannose isomer 5A1,2) + 3 beta-D-mannose [RHEA:56028]
Member: mannosyl-oligosaccharide 1,2-alpha-mannosidase (EC 3.2.1.113). Genes: F53441_7669 (A0A8H4KH23)
  N(4)-(alpha-D-Man-(1->2)-alpha-D-Man-(1->2)-alpha-D-Man-(1->3)-[alpha-D-Man-(1->3)-[alpha-D-Man-(1->2)-alpha-D-Man-(1->6)]-alpha-D-Man-(1->6)]-beta-D-Man-(1->4)-beta-D-GlcNAc-(1->4)-beta-D-GlcNAc)-L-asparaginyl-[protein] (N-glucan mannose isomer 8A1,2,3B1,3) + 3 H2O = N(4)-(alpha-D-Man-(1->3)-[alpha-D-Man-(1->3)-[alpha-D-Man-(1->6)]-alpha-D-Man-(1->6)]-beta-D-Man-(1->4)-beta-D-GlcNAc-(1->4)-beta-D-GlcNAc)-L-asparaginyl-[protein] (N-glucan mannose isomer 5A1,2) + 3 beta-D-mannose [RHEA:56028]
  N(4)-(alpha-D-Man-(1->2)-alpha-D-Man-(1->2)-alpha-D-Man-(1->3)-[alpha-D-Man-(1->2)-alpha-D-Man-(1->3)-[alpha-D-Man-(1->2)-alpha-D-Man-(1->6)]-alpha-D-Man-(1->6)]-beta-D-Man-(1->4)-beta-D-GlcNAc-(1->4)-beta-D-GlcNAc)-L-asparaginyl-[protein] (N-glucan mannose isomer 9A1,2,3B1,2,3) + 4 H2O = N(4)-(alpha-D-Man-(1->3)-[alpha-D-Man-(1->3)-[alpha-D-Man-(1->6)]-alpha-D-Man-(1->6)]-beta-D-Man-(1->4)-beta-D-GlcNAc-(1->4)-beta-D-GlcNAc)-L-asparaginyl-[protein] (N-glucan mannose isomer 5A1,2) + 4 beta-D-mannose [RHEA:56008]
Member: polyprenal reductase (EC 1.3.1.94). Genes: F53441_581 (A0A8H4P647)
  a di-trans,poly-cis-dolichal + NADP(+) = a di-trans,poly-cis-polyprenal + NADPH + H(+) [RHEA:80727]
Other members. Genes: F53441_10947 (A0A8H4K5N0), F53441_10313 (A0A8H4K920), F53441_7860 (A0A8H4KFD7), F53441_5235 (A0A8H4KLB6), F53441_3901 (A0A8H4KLL7), F53441_3856 (A0A8H4KN90), F53441_4516 (A0A8H4KNQ3), F53441_2125 (A0A8H4KS42), F53441_2262 (A0A8H4KSK3), F53441_1156 (A0A8H4KSU0), F53441_1420 (A0A8H4KUN7), F53441_1165 (A0A8H4KW43), F53441_13076 (A0A8H4NJE2), F53441_5550 (A0A8H4NZI2), F53441_10616 (A0A8H4P222)
